# Cell wall organisation > cutin and suberin > export > cuticular lipid transfer accessory factor (LTPG)

Organism: Coffea canephora
Source: MapMan bin assignment (PLAZA 5.0)

Genes assigned to this bin (1):
- Cc11_g16970

Identifier: 21.9.4.4
Parent bin: Cell wall organisation > cutin and suberin > export
